Pathway: Apoptosis - Otolemur garnettii (small-eared galago)
KEGG pathway oga04210
Organism: Otolemur garnettii (small-eared galago) (Eukaryotes > Animals > Mammals > Primates)
Genes are placed on KEGG's reference pathway by orthology. The organism may not use every step.
Class: Cellular Processes > Cell growth and death

Apoptosis is a genetically programmed process for the elimination of damaged or redundant cells by activation of caspases (aspartate-specific cysteine proteases). The onset of apoptosis is controlled by numerous interrelating processes. The 'extrinsic' pathway involves stimulation of members of the tumor necrosis factor (TNF) receptor subfamily, such as TNFRI, CD95/Fas or TRAILR (death receptors), located at the cell surface, by their specific ligands, such as TNF-alpha, FasL or TRAIL, respectively. The 'intrinsic' pathway is activated mainly by non-receptor stimuli, such as DNA damage, ER stress, metabolic stress, UV radiation or growth-factor deprivation. The central event in the 'intrinsic' pathway is the mitochondrial outer membrane permeabilization (MOMP), which leads to the release of cytochrome c. These two pathways converge at the level of effector caspases, such as caspase-3 and caspase-7. The third major pathway is initiated by the constituents of cytotoxic granules (e.g. Perforin and Granzyme B) that are released by CTLs (cytotoxic T-cells) and NK (natural killer) cells. Granzyme B, similarly to the caspases, cleaves its substrates after aspartic acid residues, suggesting that this protease has the ability to activate members of the caspase family directly. It is the balance between the pro-apoptotic and anti-apoptotic signals that eventually determines whether cells will undergo apoptosis, survive or proliferate. TNF family of ligands activates anti-apoptotic or cell-survival signals as well as apoptotic signals. NGF and Interleukin-3 promotes the survival, proliferation and differentiation of neurons or hematopoietic cells, respectively. Withdrawal of these growth factors leads to cell death, as described above.

Interactions and regulation (reference wiring, genes placed by orthology):
* TNFSF10 activates 100960488 [TNFRSF10A_B].
* 100960488 [TNFRSF10A_B] activates FADD.
* FADD activates CASP8 and CASP10.
* CASP10 activates BID.
* CASP8 activates CASP6, CASP3, CASP7 and BID.
* CASP6 inhibits LMNA/LMNB2/LMNB1 and ACTG1/ACTB/100966429 [ACTB_G1].
* CASP7 inhibits PARP1 group (PARP1, PARP2, PARP3, PARP4) and ACTG1/ACTB/100966429 [ACTB_G1].
* CASP3 inhibits SPTAN1, PARP1 group, DFFA and ACTG1/ACTB/100966429 [ACTB_G1].
* FASLG activates FAS.
* FAS activates FADD and DAXX.
* DAXX activates MAP3K5.
* MAP3K5 activates MAPK9/MAPK10/MAPK8 by phosphorylation.
* MAPK9/MAPK10/MAPK8 inhibits BCL2L1 and BCL2 by phosphorylation.
* MAPK9/MAPK10/MAPK8 activates BID.
* MAPK9/MAPK10/MAPK8 activates BAD, JUN and FOS by phosphorylation.
* BAD inhibits BCL2.
* BCL2 inhibits BAX and BAK1.
* BCL2L1 inhibits BAX and BAK1.
* FOS induces expression of TP53, FAS, FASLG, BCL2L11 and HRK.
* JUN induces expression of TP53, FAS, FASLG, BCL2L11 and HRK.
* CFLAR inhibits CASP8 and CASP10.
* The complex of TRAF2 + ERN1 activates MAP3K5.
* EIF2AK3 phosphorylates EIF2S1.
* EIF2S1 activates ATF4.
* ATF4 induces expression of DDIT3.
* DDIT3 indirectly inhibits BCL2L1 and BCL2.
* Calcium cation activates CAPN1/CAPN2.
* CAPN1/CAPN2 activates 100954053 [CASP12].
* 100954053 [CASP12] activates CASP3 and CASP7.
* NOL3 represses expression of CASP8.
* 100957079 [GZMB] group (100957079 [GZMB], 100957388 [GZMB], 100957699 [GZMB], 100959107 [GZMB], 100961499 [GZMB]) inhibits TUBAL3 group (TUBAL3, TUBA4A, TUBA8, 100946318 [TUBA], 100947302 [TUBA], 100954785 [TUBA], 100963795 [TUBA], 100963937 [TUBA]), MCL1, LMNA/LMNB2/LMNB1, PARP1 group and DFFA.
* 100957079 [GZMB] group activates CASP3, CASP7, CASP8 and BID.
* TNF activates TNFRSF1A.
* TNFRSF1A activates the complex of FADD + TRADD and the complex of TRAF2 + RIPK1 + TRADD.
* The complex of FADD + TRADD activates CASP8 and CASP10.
* TRAF2 activates DAB2IP and MAP3K14.
* DAB2IP activates MAP3K5.
* MAP3K14 activates CHUK/IKBKB/IKBKG by phosphorylation.
* CHUK/IKBKB/IKBKG phosphorylates NFKBIA.
* NFKBIA dissociates from NFKB1/RELA.
* NFKB1/RELA induces expression of PTPN13, CFLAR, BIRC2 group (BIRC2, BIRC3, XIAP, BIRC5, 100951719 [BIRC2_3]), GADD45B/GADD45A/GADD45G, TRAF1/TRAF2, BCL2L1 and BCL2A1.
* The complex of CASP2 + PIDD1 activates BID.
* CTSB group (CTSB, CTSC, CTSD, CTSF, CTSH, CTSK, CTSL, CTSO, CTSS, CTSW, CTSZ, 100958924 [CTSL]) inhibits BCL2L1, BCL2 and BIRC2 group.
* CTSB group activates BID.
* BIRC2 group inhibits CASP9, CASP3 and CASP7.
* CASP9 inhibits PARP1 group.
* CASP9 activates CASP6, CASP3 and CASP7.
* MCL1 inhibits BCL2L11.
* BCL2L11 inhibits BCL2L1 and BCL2.
* BCL2L11 activates BAX.
* DIABLO inhibits BIRC2 group.
* SEPTIN4 inhibits BIRC2 group.
* HTRA2 inhibits BIRC2 group.
* ATM activates TP53 by phosphorylation.
* TP53 induces expression of BAK1, BAX, PIDD1, BID, APAF1, FAS, 100960488 [TNFRSF10A_B], BBC3 and PMAIP1.
* PMAIP1 inhibits BCL2 and BCL2L1.
* BBC3 inhibits BCL2 and BCL2L1.
* 100946237 [CYC] group (100946237 [CYC], 100951508 [CYC], 100952744 [CYC], 100961637 [CYC]) activates CASP9.
* 100946237 [CYC] group binds APAF1.
* APAF1 activates CASP9.
* NGF activates NTRK1.
* NTRK1 indirectly activates PIK3CB group (PIK3CB, PIK3CD, PIK3CA, PIK3R1, PIK3R3, PIK3R2) and HRAS/KRAS/NRAS.
* HRAS/KRAS/NRAS activates RAF1.
* RAF1 activates MAP2K1/MAP2K2 by phosphorylation.
* MAP2K1/MAP2K2 activates MAPK1/MAPK3 by phosphorylation.
* MAPK1/MAPK3 indirectly induces expression of BCL2.
* PIK3CB group activates Phosphatidylinositol-3,4,5-trisphosphate.
* Phosphatidylinositol-3,4,5-trisphosphate activates PDPK1.
* PDPK1 activates AKT1/AKT3/AKT2 by phosphorylation.
* AKT1/AKT3/AKT2 inhibits BAD by phosphorylation.
* AKT1/AKT3/AKT2 activates CHUK/IKBKB/IKBKG by phosphorylation.
* IL3RA/CSF2RB activates HRAS/KRAS/NRAS.
* IL3RA/CSF2RB indirectly activates PIK3CB group.

Genes:
* NTRK1 (100940422): high affinity nerve growth factor receptor isoform X2 [K03176; EC 2.7.10.1]
* SEPTIN4 (100940425): septin-4 isoform X1 [K16943]
* AIFM1 (100940431): apoptosis-inducing factor 1, mitochondrial isoform X1 [K04727; EC 1.-.-.-]
* PIDD1 (100940692): p53-induced death domain-containing protein 1 isoform X1 [K10130]
* ATF4 (100940993): cyclic AMP-dependent transcription factor ATF-4 [K04374]
* RAF1 (100941062): RAF proto-oncogene serine/threonine-protein kinase isoform X1 [K04366; EC 2.7.11.1]
* CTSZ (100941345): cathepsin Z [K08568; EC 3.4.18.1]
* TUBAL3 (100941549): tubulin alpha chain-like 3 [K07374]
* BAK1 (100941755): bcl-2 homologous antagonist/killer isoform X1 [K14021]
* CASP7 (100942180): caspase-7 [K04397; EC 3.4.22.60]
* ITPR3 (100942290): inositol 1,4,5-trisphosphate receptor type 3 [K04960]
* ERN1 (100942489): serine/threonine-protein kinase/endoribonuclease IRE1 isoform X1 [K08852; EC 2.7.11.1, 3.1.26.-]
* ENDOG (100942843): endonuclease G, mitochondrial [K01173]
* TUBA4A (100942888): tubulin alpha-4A chain isoform X1 [K07374]
* PARP3 (100943137): poly [ADP-ribose] polymerase 3 isoform X1 [K10798; EC 2.4.2.-]
* MAP3K5 (100943232): mitogen-activated protein kinase kinase kinase 5 isoform X1 [K04426; EC 2.7.11.25]
* PARP4 (100944755): poly [ADP-ribose] polymerase 4 [K10798; EC 2.4.2.-]
* PRF1 (100945002): LOW QUALITY PROTEIN: perforin-1 [K07818]
* BBC3 (100945413): bcl-2-binding component 3 isoform X1 [K10132]
* IL3RA (100945479): interleukin-3 receptor subunit alpha [K04737]
* EIF2AK3 (100945512): eukaryotic translation initiation factor 2-alpha kinase 3 isoform X1 [K08860; EC 2.7.11.1]
* AKT1 (100945977): RAC-alpha serine/threonine-protein kinase [K04456; EC 2.7.11.1]
* CAPN2 (100946093): calpain-2 catalytic subunit [K03853; EC 3.4.22.53]
* IKBKB (100946157): inhibitor of nuclear factor kappa-B kinase subunit beta [K07209; EC 2.7.11.10]
* NGF (100946218): beta-nerve growth factor [K02582]
* 100946237: cytochrome c [K08738]
* 100946318: tubulin alpha-1A chain [K07374]
* LMNB2 (100946614): lamin-B2 [K07611]
* CTSH (100946905): pro-cathepsin H [K01366; EC 3.4.22.16]
* GADD45B (100946928): growth arrest and DNA damage-inducible protein GADD45 beta [K04402]
* PIK3CB (100947138): phosphatidylinositol 4,5-bisphosphate 3-kinase catalytic subunit beta isoform [K00922; EC 2.7.1.153]
* 100947302: tubulin alpha-1B chain-like [K07374]
* ATM (100947578): serine-protein kinase ATM [K04728; EC 2.7.11.1]
* BCL2L11 (100947708): bcl-2-like protein 11 isoform X1 [K16341]
* CTSF (100947819): LOW QUALITY PROTEIN: cathepsin F [K01373; EC 3.4.22.41]
* HRK (100947983): activator of apoptosis harakiri [K02512]
* NFKBIA (100947991): NF-kappa-B inhibitor alpha [K04734]
* DFFB (100948423): DNA fragmentation factor subunit beta isoform X1 [K02311; EC 3.-.-.-]
* SPTAN1 (100948486): LOW QUALITY PROTEIN: spectrin alpha chain, non-erythrocytic 1 [K06114]
* BCL2A1 (100949091): bcl-2-related protein A1 [K02162]
* RIPK1 (100949124): receptor-interacting serine/threonine-protein kinase 1 [K02861; EC 2.7.11.1]
* CHUK (100949554): inhibitor of nuclear factor kappa-B kinase subunit alpha isoform X1 [K04467; EC 2.7.11.10]
* NRAS (100949583): GTPase NRas isoform X1 [K07828]
* PIK3R1 (100949858): phosphatidylinositol 3-kinase regulatory subunit alpha isoform X1 [K02649]
* LMNA (100950005): lamin isoform X2 [K12641]
* BIRC2 (100950019): baculoviral IAP repeat-containing protein 2 [K16060]
* PDPK1 (100950210): 3-phosphoinositide-dependent protein kinase 1 [K06276; EC 2.7.11.1]
* CTSK (100950359): cathepsin K isoform X3 [K01371; EC 3.4.22.38]
* CASP6 (100950644): caspase-6 isoform X1 [K04396; EC 3.4.22.59]
* CTSS (100950667): cathepsin S [K01368; EC 3.4.22.27]
* CAPN1 (100950762): calpain-1 catalytic subunit [K01367; EC 3.4.22.52]
* GADD45A (100950782): growth arrest and DNA damage-inducible protein GADD45 alpha [K04402]
* GADD45G (100950842): growth arrest and DNA damage-inducible protein GADD45 gamma isoform X2 [K04402]
* FASLG (100951008): tumor necrosis factor ligand superfamily member 6 isoform X1 [K04389]
* NFKB1 (100951061): nuclear factor NF-kappa-B p105 subunit isoform X1 [K02580]
* CTSO (100951115): cathepsin O [K01374; EC 3.4.22.42]
* BIRC3 (100951387): baculoviral IAP repeat-containing protein 3 [K16060]
* 100951508: cytochrome c [K08738]
* XIAP (100951522): E3 ubiquitin-protein ligase XIAP [K04725; EC 2.3.2.27]
* MAPK1 (100951533): mitogen-activated protein kinase 1 [K04371; EC 2.7.11.24]
* HRAS (100951644): GTPase HRas isoform X1 [K02833]
* 100951719: baculoviral IAP repeat-containing protein 2/3 [K16060]
* CTSB (100952002): cathepsin B isoform X1 [K01363; EC 3.4.22.1]
* TRADD (100952230): tumor necrosis factor receptor type 1-associated DEATH domain protein [K03171]
* PIK3R3 (100952580): phosphatidylinositol 3-kinase regulatory subunit gamma isoform X2 [K02649]
* 100952744: cytochrome c [K08738]
* MCL1 (100952786): induced myeloid leukemia cell differentiation protein Mcl-1 isoform X1 [K02539]
* BCL2L1 (100953032): bcl-2-like protein 1 [K04570]
* KRAS (100953050): GTPase KRas isoform X3 [K07827]
* PIK3CD (100953367): phosphatidylinositol 4,5-bisphosphate 3-kinase catalytic subunit delta isoform [K00922; EC 2.7.1.153]
* FOS (100953435): proto-oncogene c-Fos [K04379]
* ACTG1 (100953854): actin, cytoplasmic 2 [K05692]
* 100954053: caspase 12 [K04741; EC 3.4.22.-]
* PIK3CA (100954109): phosphatidylinositol 4,5-bisphosphate 3-kinase catalytic subunit alpha isoform [K00922; EC 2.7.1.153]
* ITPR2 (100954512): inositol 1,4,5-trisphosphate receptor type 2 [K04959]
* 100954785: tubulin alpha-3 chain-like [K07374]
* AKT3 (100955276): RAC-gamma serine/threonine-protein kinase [K04456; EC 2.7.11.1]
* BCL2 (100955447): apoptosis regulator Bcl-2 [K02161]
* TNFRSF1A (100955892): tumor necrosis factor receptor superfamily member 1A [K03158]
* MAP2K2 (100956072): dual specificity mitogen-activated protein kinase kinase 2 isoform X2 [K04369; EC 2.7.12.2]
* DFFA (100956505): DNA fragmentation factor subunit alpha [K02310]
* DDIT3 (100956595): DNA damage-inducible transcript 3 protein [K04452]
* PARP1 (100956597): poly [ADP-ribose] polymerase 1 isoform X2 [K24070; EC 2.4.2.30]
* PIK3R2 (100956838): phosphatidylinositol 3-kinase regulatory subunit beta isoform X1 [K02649]
* 100957079: cathepsin G-like [K01353; EC 3.4.21.79]
* MAPK9 (100957169): mitogen-activated protein kinase 9 isoform X1 [K04440; EC 2.7.11.24]
* BAX (100957285): apoptosis regulator BAX [K02159]
* PMAIP1 (100957322): phorbol-12-myristate-13-acetate-induced protein 1 [K10131]
* MAPK3 (100957343): mitogen-activated protein kinase 3 [K04371; EC 2.7.11.24]
* 100957388: granzyme B(G,H)-like [K01353; EC 3.4.21.79]
* FAS (100957582): tumor necrosis factor receptor superfamily member 6 [K04390]
* MAP3K14 (100957606): mitogen-activated protein kinase kinase kinase 14 [K04466; EC 2.7.11.25]
* 100957699: granzyme B-like [K01353; EC 3.4.21.79]
* CASP9 (100957904): caspase-9 isoform X1 [K04399; EC 3.4.22.62]
* RELA (100957990): transcription factor p65 isoform X3 [K04735]
* TNFSF10 (100958512): tumor necrosis factor ligand superfamily member 10 [K04721]
* IKBKG (100958883): NF-kappa-B essential modulator isoform X1 [K07210]
* 100958924: cathepsin L1 [K01365; EC 3.4.22.15]
* 100959107: cathepsin G-like [K01353; EC 3.4.21.79]
* CTSD (100959687): cathepsin D [K01379; EC 3.4.23.5]
* TRAF1 (100959720): TNF receptor-associated factor 1 [K03172]
* APAF1 (100959812): apoptotic protease-activating factor 1 [K02084]
* AKT2 (100959825): RAC-beta serine/threonine-protein kinase isoform X1 [K04456; EC 2.7.11.1]
* MAP2K1 (100959926): dual specificity mitogen-activated protein kinase kinase 1 [K04368; EC 2.7.12.2]
* CTSC (100960196): dipeptidyl peptidase 1 [K01275; EC 3.4.14.1]
* MAPK10 (100960275): mitogen-activated protein kinase 10 isoform X1 [K04440; EC 2.7.11.24]
* BID (100960302): BH3-interacting domain death agonist [K04726]
* FADD (100960309): FAS-associated death domain protein [K02373]
* CSF2RB (100960327): cytokine receptor common subunit beta [K04738]
* 100960488: tumor necrosis factor receptor superfamily member 10A [K04722]
* ACTB (100960800): actin, cytoplasmic 1 [K05692]
* BIRC5 (100961291): baculoviral IAP repeat-containing protein 5 [K08731]
* CASP3 (100961435): caspase-3 [K02187; EC 3.4.22.56]
* 100961499: granzyme B [K01353; EC 3.4.21.79]
* 100961637: cytochrome c [K08738]
* PARP2 (100961771): poly [ADP-ribose] polymerase 2 [K10798, K28005; EC 2.4.2.-, 2.4.2.30]
* DAB2IP (100962130): disabled homolog 2-interacting protein isoform X1 [K19901]
* PTPN13 (100962259): tyrosine-protein phosphatase non-receptor type 13 [K02374]
* BAD (100962306): bcl2-associated agonist of cell death [K02158]
* CTSW (100962615): cathepsin W isoform X1 [K08569; EC 3.4.22.-]
* CASP2 (100963099): caspase-2 [K02186; EC 3.4.22.55]
* NOL3 (100963344): nucleolar protein 3 [K28177]
* TNF (100963613): tumor necrosis factor [K03156]
* TP53 (100963622): cellular tumor antigen p53 [K04451]
* CTSL (100963673): cathepsin L1 [K01365; EC 3.4.22.15]
* 100963795: tubulin alpha-3 chain-like [K07374]
* 100963937: LOW QUALITY PROTEIN: tubulin alpha chain-like [K07374]
* ITPR1 (100964437): inositol 1,4,5-trisphosphate receptor type 1 isoform X1 [K04958]
* LMNB1 (100964928): lamin-B1 [K07611]
* JUN (100965098): transcription factor AP-1 [K04448]
* HTRA2 (100965412): serine protease HTRA2, mitochondrial [K08669; EC 3.4.21.108]
* CASP8 (100965468): caspase-8 isoform X1 [K04398; EC 3.4.22.61]
* CASP10 (100965785): caspase-10 isoform X1 [K04400; EC 3.4.22.63]
* DAXX (100966127): death domain-associated protein 6 [K02308]
* EIF2S1 (100966174): eukaryotic translation initiation factor 2 subunit 1 [K03237]
* TRAF2 (100966378): TNF receptor-associated factor 2 [K03173; EC 2.3.2.27]
* CFLAR (100966424): CASP8 and FADD-like apoptosis regulator isoform X1 [K04724]
* 100966429: actin, cytoplasmic 1-like [K05692]
* MAPK8 (100967053): mitogen-activated protein kinase 8 isoform X1 [K04440; EC 2.7.11.24]
* TUBA8 (100967214): tubulin alpha-8 chain [K07374]
* DIABLO (105887594): diablo homolog, mitochondrial [K10522]

Compounds on the reference map, across all species:
Hydrogen peroxide; Calcium cation; Sphingosine; Phosphatidylinositol-3,4,5-trisphosphate

Related pathways:
* MAPK signaling pathway; Calcium signaling pathway; NF-kappa B signaling pathway; p53 signaling pathway; Protein processing in endoplasmic reticulum; PI3K-Akt signaling pathway; Natural killer cell mediated cytotoxicity; TNF signaling pathway
